Dpp9
Organism: Rattus norvegicus (translated from human by orthology)
Evidence: text mining, prediction, high-throughput screens or automatic expansion of pathway diagrams; not curated as such by hand
Identifier: A0A8I6GBE0

Text-mined or predicted regulation:
A0A0G2JSI8 regulates transcription of Dpp9 [HTRIdb, PAZAR, DoRothEA confidence D; PMID 20610535]
Transcription factors without a cited paper, each regulates transcription of Dpp9: A0A8I5ZMQ8, Egr1, Fos, Foxa1, Foxp1, Gata2, Gata3, Hnf4a, Mitf, Tfap2c [PAZAR, DoRothEA confidence D]; A0A8I5ZRK7, A0A8I5ZW83, A0A8I6AE94, A0A8I6GBK7, A6IQQ6, A6JMJ5, A6K4S7, Atf3, Creb1, Cux1, Etv1, Etv4, Mnt, Nfe2l2, Nfya, Nfyb, Nr2c2, Nr2f1, Nr3c1, Six5, Sox9, Srebf1, Tcf7, Tcf7l2, Tp63, Zfp1007l1, Zfp273l-ps1, Zfx [ReMap, DoRothEA confidence D]; A6HTZ6 [ENCODE-proximal, HOCOMOCO, JASPAR, ReMap, DoRothEA confidence C]; A6JL60, Bdp1, Ep300, Gtf2b, Polr3a [ENCODE-proximal]; A6KC47, Esr1, Ets1 [PAZAR, ReMap, DoRothEA confidence B]; E2f4 [ARACNe-GTEx, PAZAR, DoRothEA confidence D]; Elk1, Foxk2, Mbd1 [ARACNe-GTEx, ReMap, DoRothEA confidence C]; Epas1 [HOCOMOCO, ReMap, DoRothEA confidence C]; Hsf1, Tbp [ENCODE-proximal, ReMap, DoRothEA confidence D]; Srebf2 [ARACNe-GTEx, HOCOMOCO, ReMap, DoRothEA confidence B]